Peptidoglycan recycling in Caulobacter vibrioides OR37

Class: Cell wall biogenesis. Proteins placed by automatic annotation (unreviewed entries).

Member: anhydro-N-acetylmuramic acid kinase (EC 2.7.1.170). Genes: anmK (OR37_00215, R0D5V0)
  1,6-anhydro-N-acetyl-beta-muramate + ATP + H2O = N-acetyl-D-muramate 6-phosphate + ADP + H(+) [RHEA:24952]
